Transferases: transferring phosphorus-containing groups (EC 2.7) in the metabolic network bigg_iJR904 of Escherichia coli (strain K12)

- Glutamate 5-kinase (GLU5K): ATP + L-glutamate => ADP + L-glutamyl 5-phosphate [cytoplasm]. Genes: proB. EC 2.7.2.11
- Glycerate kinase (GLYCK): (R)-glycerate + ATP => ADP + H(+) + (2R)-3-phosphoglycerate [cytoplasm]. Genes: garK or glxK. EC 2.7.1.31
- Hydroxyethylthiazole kinase (HETZK): ATP + 5-(2-hydroxyethyl)-4-methylthiazole => ADP + H(+) + 4-methyl-5-(2-phosphooxyethyl)-thiazole [cytoplasm]. Genes: thiM. EC 2.7.1.50
- Homoserine kinase (HSK): ATP + L-homoserine => ADP + O-phospho-L-homoserine + H(+) [cytoplasm]. Genes: thrB. EC 2.7.1.39
- NAD kinase (NADK): NAD(+) + ATP => ADP + NADP(+) + H(+) [cytoplasm]. Genes: nadK. EC 2.7.1.23
- Nucleoside-diphosphate kinase (ATP:dTDP) (NDPK4): ADP + dTTP <=> ATP + dTDP [cytoplasm]. Genes: ndk. EC 2.7.4.6
- Nucleoside-diphosphate kinase (ATP:dUDP) (NDPK6): ADP + dUTP <=> ATP + dUDP [cytoplasm]. Genes: ndk. EC 2.7.4.6
- Nucleoside-diphosphate kinase (ATP:dCDP) (NDPK7): ADP + dCTP <=> ATP + dCDP [cytoplasm]. Genes: ndk. EC 2.7.4.6
- Nucleoside-diphosphate kinase (ATP:dADP) (NDPK8): ADP + dATP <=> ATP + dADP [cytoplasm]. Genes: ndk. EC 2.7.4.6
- Phosphomethylpyrimidine kinase (PMPK): 4-amino-2-methyl-5-(phosphooxymethyl)pyrimidine + ATP => 4-amino-2-methyl-5-(diphosphooxymethyl)pyrimidine + ADP [cytoplasm]. Genes: thiD. EC 2.7.4.7
- Pantothenate kinase (PNTK): ATP + (R)-pantothenate => ADP + H(+) + (R)-4'-phosphopantothenate [cytoplasm]. Genes: coaA. EC 2.7.1.33
- Phosphoenolpyruvate synthase (PPS): ATP + pyruvate + H2O => AMP + 2 H(+) + phosphoenolpyruvate + phosphate [cytoplasm]. Genes: ppsA. EC 2.7.9.2
- Pyridoxamine kinase (PYDAMK): ATP + pyridoxamine => ADP + H(+) + pyridoxamine 5'-phosphate [cytoplasm]. Genes: pdxK. EC 2.7.1.35
- Pyridoxal kinase (PYDXK): ATP + pyridoxal => ADP + pyridoxal 5'-phosphate + H(+) [cytoplasm]. Genes: pdxK or pdxY. EC 2.7.1.35
- Pyridoxine kinase (PYDXNK): ATP + pyridoxine => ADP + H(+) + pyridoxine 5'-phosphate [cytoplasm]. Genes: pdxK. EC 2.7.1.35
- Pyruvate kinase (PYK): ADP + H(+) + phosphoenolpyruvate => ATP + pyruvate [cytoplasm]. Genes: pykF or pykA. EC 2.7.1.40
- Shikimate kinase (SHKK): ATP + shikimate => ADP + 3-phosphoshikimate + H(+) [cytoplasm]. Genes: aroK or aroL. EC 2.7.1.71
- Tetraacyldisaccharide 4'kinase (TDSK): ATP + lipid A disaccharide (E. coli) => ADP + H(+) + lipid IVA (E. coli) [cytoplasm]. Genes: lpxK. EC 2.7.1.130
- Thymidine kinase (ATP:thymidine) (TMDK1): ATP + thymidine => ADP + H(+) + dTMP [cytoplasm]. Genes: tdk. EC 2.7.1.21
- Thiamine kinase (TMK): ADP + H(+) + thiamine phosphate <=> ATP + thiamine [cytoplasm]. EC 2.7.1.89
- Thiamine-phosphate kinase (TMPK): ADP + thiamine diphosphate <=> ATP + thiamine phosphate [cytoplasm]. Genes: thiL. EC 2.7.4.16
- Uridylate kinase (dUMP) (URIDK2r): ADP + dUDP <=> ATP + dUMP [cytoplasm]. Genes: pyrH. EC 2.7.4.9
- Ethanolamine phosphotransferase (PEPT_EC): 50 CMP + Phosphatidylethanolamine (ecoli) <=> 50 CDP-ethanolamine + 1,2-Diacylglycerol (E.coli) [cytoplasm]. EC 2.7.8.1
- Glucose-1-phosphate adenylyltransferase (GLGC): D-glucopyranose 1-phosphate + ATP + H(+) => diphosphate + ADP-alpha-D-glucose [cytoplasm]. Genes: glgC. EC 2.7.7.27
- 6-hydroxymethyl-dihydropterin pyrophosphokinase (HPPK2): ATP + 6-hydroxymethyl-7,8-dihydropterin => AMP + H(+) + (7,8-dihydropterin-6-yl)methyl diphosphate [cytoplasm]. Genes: folK. EC 2.7.6.3
- 3-deoxy-manno-octulosonate cytidylyltransferase (KDOCT2): CTP + 3-deoxy-D-manno-octulosonate => diphosphate + CMP-3-deoxy-alpha-D-manno-octulosonic acid [cytoplasm]. Genes: kdsB. EC 2.7.7.38
- Mannose-1-phosphate guanylyltransferase (GDP) (MAN1PT2): GDP + alpha-D-mannose 1-phosphate + H(+) => GDP-alpha-D-mannose + phosphate [cytoplasm]. Genes: cpsB. EC 2.7.7.22
- Phospho-N-acetylmuramoyl-pentapeptide-transferase (meso-2,6-diaminopimelate) (PAPPT3): UDP-N-acetyl-alpha-D-muramoyl-L-alanyl-gamma-D-glutamyl-meso-2,6-diaminopimeloyl-D-alanyl-D-alanine + Undecaprenyl phosphate => UMP + H(+) + Undecaprenyl-diphospho-N-acetylmuramoyl-L-alanyl-D-glutamyl-meso-2,6-diaminopimeloyl-D-alanyl-D-alanine [cytoplasm]. Genes: mraY. EC 2.7.8.13
- Phosphofructokinase (PFK_2): alpha-D-tagatopyranose 1-phosphate + ATP => ADP + D-tagatofuranose 1,6-bisphosphate + H(+) [cytoplasm]. Genes: (kbaY and kbaZ) or fruK or pfkB. EC 2.7.1.11, 2.7.1.56
- L-ribulokinase (L-ribulose) (RBK_L1): ATP + L-Ribulose => ADP + L-ribulose 5-phosphate [cytoplasm]. Genes: araB. EC 2.7.1.16
- Selenophosphate synthase (SELNPS): hydrogenselenide + ATP + H2O => selenophosphate + AMP + 2 H(+) + phosphate [cytoplasm]. Genes: selD. EC 2.7.9.3
- UTP--glucose-1-phosphate uridylyltransferase (GALUi_copy1/GALUi_copy2): UTP + D-glucopyranose 1-phosphate + H(+) <=> diphosphate + UDP-alpha-D-glucose [cytoplasm]. Genes: galF or galU or galU. EC 2.7.7.9
- UDPglucose--hexose-1-phosphate uridylyltransferase (UGLT): UDP-alpha-D-galactose + D-glucopyranose 1-phosphate <=> UDP-alpha-D-glucose + alpha-D-galactose 1-phosphate [cytoplasm]. Genes: galT. EC 2.7.7.12
- Acyl-carrier protein synthase (ACPS1): CoA + Apoprotein [acyl carrier protein] => adenosine 3',5'-bisphosphate + acyl carrier protein [cytoplasm]. Genes: acpS. EC 2.7.8.7
- Carbamate kinase (CBMKr): ATP + CO2 + NH4(+) => ADP + carbamoyl phosphate + 2 H(+) [cytoplasm]. Genes: ybcF or yqeA or yahI. EC 2.7.2.2
- 4-(cytidine 5'-diphospho)-2-C-methyl-D-erythritol kinase (CDPMEK): ATP + 4-CDP-2-C-methyl-D-erythritol => ADP + 4-CDP-2-C-methyl-D-erythritol 2-phosphate + H(+) [cytoplasm]. Genes: ispE. EC 2.7.1.148
- 2-C-methyl-D-erythritol 4-phosphate cytidylyltransferase (MEPCT): CTP + H(+) + 2-C-methyl-D-erythritol 4-phosphate => diphosphate + 4-CDP-2-C-methyl-D-erythritol [cytoplasm]. Genes: ispD. EC 2.7.7.60
- Deoxyguanylate kinase (dGMP:ATP) (DGK1): ADP + dGDP <=> ATP + dGMP [cytoplasm]. Genes: gmk. EC 2.7.4.8
- 1-Deoxy-D-xylulose kinase (DXYLK): ATP + 1-deoxy-D-xylulose => ADP + H(+) + 1-deoxy-D-xylulose 5-phosphate [cytoplasm]. Genes: xylB. EC 2.7.1
- Guanylate kinase (GMP:ATP) (GK1): GMP + ATP <=> GDP + ADP [cytoplasm]. Genes: gmk. EC 2.7.4.8
- Guanosine kinase (GSNK): guanosine + ATP => GMP + ADP + H(+) [cytoplasm]. Genes: gsk. EC 2.7.1.73
- Hydroxymethylpyrimidine kinase (ATP) (HMPK1): 4-amino-5-hydroxymethyl-2-methylpyrimidine + ATP => 4-amino-2-methyl-5-(phosphooxymethyl)pyrimidine + ADP + H(+) [cytoplasm]. Genes: pdxK or thiD. EC 2.7.1.49
- Insosine kinase (INSK): inosine + ATP => IMP + ADP + H(+) [cytoplasm]. Genes: gsk. EC 2.7.1.73
- Nucleoside-diphosphate kinase (ATP:UDP) (NDPK2): UTP + ADP <=> UDP + ATP [cytoplasm]. Genes: ndk. EC 2.7.4.6
- Nucleoside-diphosphate kinase (ATP:CDP) (NDPK3): CDP + ATP <=> CTP + ADP [cytoplasm]. Genes: ndk. EC 2.7.4.6
- Nicotinate-nucleotide adenylyltransferase (NNATr): nicotinate beta-D-ribonucleotide + ATP + H(+) => deamido-NAD(+) + diphosphate [cytoplasm]. Genes: nadD. EC 2.7.7.18
- UMP kinase (UMPK): UDP + ADP <=> UMP + ATP [cytoplasm]. Genes: cmk or pyrH. EC 2.7.4.22, 2.7.4.25
- Uridine kinase (GTP:Uridine) (URIK2): uridine + GTP => GDP + UMP + H(+) [cytoplasm]. Genes: udk. EC 2.7.1.48
- Phosphoribosylpyrophosphate synthetase (PRPPS): alpha-D-ribofuranose 5-phosphate + ATP <=> 5-phospho-alpha-D-ribose 1-diphosphate + AMP + 3 H(+) [cytoplasm]. Genes: prs. EC 2.7.6.1
- Sulfate adenyltransferase (SADT2): GTP + ATP + sulfate + H2O => adenosine 5'-phosphosulfate + GDP + diphosphate + phosphate [cytoplasm]. Genes: cysD and cysN. EC 2.7.7.4
- N-acetyl-D-mannosamine kinase (AMANK): N-acetyl-D-mannosamine + ATP + H(+) => N-acetyl-D-mannosamine 6-phosphate + ADP [cytoplasm]. Genes: nanK. EC 2.7.1.60
- Adenylyl-sulfate kinase (ADSK): adenosine 5'-phosphosulfate + ATP => 3'-phosphoadenylyl sulfate + ADP + H(+) [cytoplasm]. Genes: cysC. EC 2.7.1.25
- Adentylate kinase (GTP) (ADK3): GDP + ADP <=> GTP + AMP [cytoplasm]. Genes: adk. EC 2.7.4.10, 2.7.4.4
- Adenosine kinase (ADNK1): adenosine + ATP => ADP + AMP + H(+) [cytoplasm]. Genes: adk. EC 2.7.1.20
- Pantetheine-phosphate adenylyltransferase (PTPATi): ATP + H(+) + (R)-4'-phosphopantetheine => 3'-dephospho-CoA + diphosphate [cytoplasm]. Genes: coaD. EC 2.7.7.3
- Nucleoside-diphosphate kinase (ATP:GDP) (NDPK1): GDP + ATP <=> GTP + ADP [cytoplasm]. Genes: ndk. EC 2.7.4.6
- Cytidylate kinase (CMP) (CYTK1): CDP + ADP <=> CMP + ATP [cytoplasm]. Genes: cmk. EC 2.7.4.25
- Dephospho-CoA kinase (DPCOAK): 3'-dephospho-CoA + ATP => ADP + CoA + H(+) [cytoplasm]. EC 2.7.1.24
- Phosphoglycerate kinase (PGK): (2R)-3-phospho-glyceroyl phosphate + ADP <=> ATP + (2R)-3-phosphoglycerate [cytoplasm]. Genes: pgk. EC 2.7.2.3
- 5-methylthioribose kinase (MTRK): ATP + 5-(methylsulfanyl)-D-ribose => ADP + 5-(methylsulfanyl)-alpha-D-ribose 1-phosphate + H(+) [cytoplasm]. EC 2.7.1.100
- Glycerol kinase (GLYK): ATP + glycerol => ADP + sn-glycerol 3-phosphate + H(+) [cytoplasm]. Genes: glpK. EC 2.7.1.30
- Gluconokinase (GNK): D-gluconate + ATP => ADP + 6-phospho-D-gluconate + H(+) [cytoplasm]. Genes: gntK or idnK. EC 2.7.1.12
- UDP-N-acetylglucosamine diphosphorylase (UAGDP): UTP + N-acetyl-alpha-D-glucosamine 1-phosphate + H(+) => diphosphate + UDP-N-acetyl-alpha-D-glucosamine [cytoplasm]. Genes: glmU. EC 2.7.7.23
- 2-dehydro-3-deoxygluconokinase (DDGLK): 2-dehydro-3-deoxy-D-gluconate + ATP => ADP + 2-dehydro-3-deoxy-6-phospho-D-gluconate + H(+) [cytoplasm]. Genes: kdgK. EC 2.7.1.45
- 2-dehydro-3-deoxygalactonokinase (DDGALK): 2-dehydro-3-deoxy-D-galactonate + ATP => ADP + 2-dehydro-3-deoxy-6-phospho-D-galactonate + H(+) [cytoplasm]. Genes: dgoK. EC 2.7.1.58
- D-glycero-D-manno-heptose 7-phosphate kinase (GMHEPK): ATP + D-glycero-D-manno-heptose 7-phosphate => ADP + D-glycero-beta-D-manno-heptose 1,7-bisphosphate + 3 H(+) [cytoplasm]. Genes: hldE. EC 2.7.1.167
- Phosphofructokinase (PFK): beta-D-fructose 6-phosphate + ATP => ADP + beta-D-fructose 1,6-bisphosphate + H(+) [cytoplasm]. Genes: pfkB or pfkA. EC 2.7.1.11
- Xylulokinase (XYLK): ATP + D-xylulose => ADP + D-xylulose 5-phosphate + H(+) [cytoplasm]. Genes: xylB. EC 2.7.1.17
- Fructose-1-phosphate kinase (FRUK): beta-D-fructose 1-phosphate + ATP => ADP + beta-D-fructose 1,6-bisphosphate + H(+) [cytoplasm]. Genes: fruK. EC 2.7.1.56
- Adenosylcobalamin 5'-phosphate synthase (ADOCBLS): adenosylcob(III)inamide-GDP + alpha-ribazole => GMP + adenosylcob(III)alamin + H(+) [cytoplasm]. Genes: cobS. EC 2.7.8.26
- Rhamnulokinase (RMK): L-rhamnulose + ATP => ADP + L-rhamnulose 1-phosphate + H(+) [cytoplasm]. Genes: rhaB. EC 2.7.1.5
- L-fuculokinase (FCLK): L-fuculose + ATP => ADP + L-fuculose 1-phosphate + H(+) [cytoplasm]. Genes: fucK. EC 2.7.1.51
- Ribokinase (RBK): D-ribose + ATP + H(+) => ADP + alpha-D-ribofuranose 5-phosphate [cytoplasm]. Genes: rbsK. EC 2.7.1.15
- Adenosyl cobinamide phosphate guanyltransferase (ACBIPGT): GTP + adenosylcob(III)inamide phosphate + H(+) => diphosphate + adenosylcob(III)inamide-GDP [cytoplasm]. Genes: cobU. EC 2.7.7.62
- Adenosyl cobinamide kinase (ADOCBIK): adenosylcob(III)inamide + ATP => ADP + adenosylcob(III)inamide phosphate + H(+) [cytoplasm]. Genes: cobU. EC 2.7.1.156
- Cytidine kinase (GTP) (CYTDK2): GTP + cytidine => GDP + CMP + H(+) [cytoplasm]. Genes: udk. EC 2.7.1.48
- Hexokinase (D-glucose:ATP) (HEX1): D-glucose + ATP => ADP + D-glucose 6-phosphate + H(+) [cytoplasm]. Genes: glk. EC 2.7.1.2
- D-glycero-D-manno-hepose 1-phosphate adenyltransferase (GMHEPAT): D-Glycero-D-manno-heptose 1-phosphate + ATP + H(+) => ADP-D-glycero-beta-D-manno-heptose + diphosphate [cytoplasm]. Genes: hldE. EC 2.7.7.70
- Glucose-1-phosphate thymidylyltransferase (G1PTT): D-glucopyranose 1-phosphate + 3 H(+) + dTTP => diphosphate + dTDP-alpha-D-glucose [cytoplasm]. Genes: rfbA or rffH. EC 2.7.7.24
- Galactokinase (GALKr): ADP + alpha-D-galactose 1-phosphate + H(+) <=> alpha-D-galactose + ATP [cytoplasm]. Genes: galK or wcaK. EC 2.7.1.6
- Riboflavin kinase (RBFK): ATP + 2 H(+) + riboflavin => ADP + FMN [cytoplasm]. Genes: ribF. EC 2.7.1.26
- FMN adenylyltransferase (FMNAT): FMN + ATP + H(+) => diphosphate + FAD [cytoplasm]. Genes: ribF. EC 2.7.7.2
- Acetylglutamate kinase (ACGK): ATP + N-acetyl-L-glutamate => ADP + N-acetyl-L-glutamyl 5-phosphate [cytoplasm]. Genes: argB. EC 2.7.2.8
- Aspartate kinase (ASPK): ADP + 4-phospho-L-aspartate <=> L-aspartate + ATP [cytoplasm]. Genes: thrA or metL or lysC. EC 2.7.2.4
- Acetate kinase (ACKr): ADP + acetyl phosphate <=> ATP + acetate [cytoplasm]. Genes: ackA or purT or tdcD. EC 2.7.2.1, 2.7.2.15
- Adenylate kinase (ADK1): 2 ADP <=> AMP + ATP [cytoplasm]. Genes: adk. EC 2.7.4.3
- Nicotinamide-nucleotide adenylyltransferase (NMNAT): ATP + H(+) + beta-nicotinamide D-ribonucleotide => diphosphate + NAD(+) [cytoplasm]. Genes: nadD. EC 2.7.7.18
- Propionate kinase (PPAKr): propanoate + ATP <=> ADP + propanoyl phosphate [cytoplasm]. Genes: tdcD. EC 2.7.2.15
- Deoxyadenylate kinase (DADK): ADP + dADP <=> ATP + dAMP [cytoplasm]. Genes: adk. EC 2.7.4.3
- Nucleoside-diphosphate kinase (ATP:dGDP) (NDPK5): ADP + dGTP <=> ATP + dGDP [cytoplasm]. Genes: ndk. EC 2.7.4.6
- Cytidylate kinase (dCMP) (CYTK2): ADP + dCDP <=> ATP + dCMP [cytoplasm]. Genes: cmk. EC 2.7.4.25
- Dihydroxyacetone phosphotransferase (DHAPT): dihydroxyacetone + phosphoenolpyruvate => pyruvate + dihydroxyacetone phosphate [cytoplasm]. Genes: dhaK and dhaL and dhaM and ptsI and ptsH. EC 2.7.1.121
- DTMP kinase (DTMPK): ADP + dTDP <=> ATP + dTMP [cytoplasm]. Genes: tmk. EC 2.7.4.9
- Deoxyuridine kinase (ATP:Deoxyuridine) (DURIK1): ATP + 2'-deoxyuridine => ADP + H(+) + dUMP [cytoplasm]. Genes: tdk. EC 2.7.1.21
